Fatty acid biosynthesis in Bartonella callosciuri

Class: Lipid metabolism. Proteins placed by automatic annotation (unreviewed entries).

Member: enoyl-[acyl-carrier-protein] reductase (NADH) (EC 1.3.1.9). Genes: HNQ69_001014 (A0A840NU07), HNQ69_000633 (A0A840NW56)
  a 2,3-saturated acyl-[ACP] + NAD(+) = a (2E)-enoyl-[ACP] + NADH + H(+) [RHEA:10240]
Member: beta-ketoacyl-[acyl-carrier-protein] synthase III (EC 2.3.1.180). Genes: fabH (HNQ69_000125, A0A840NPJ5)
  malonyl-[ACP] + acetyl-CoA + H(+) = 3-oxobutanoyl-[ACP] + CO2 + CoA [RHEA:12080]
Member: 3-hydroxyacyl-[acyl-carrier-protein] dehydratase (EC 4.2.1.59). Genes: HNQ69_001016 (A0A840NPW8)
  a (3R)-hydroxyacyl-[ACP] = a (2E)-enoyl-[ACP] + H2O [RHEA:13097]
Member: 3-oxoacyl-[acyl-carrier-protein] reductase (EC 1.1.1.100). Genes: HNQ69_000736 (A0A840NUJ7)
  a (3R)-hydroxyacyl-[ACP] + NADP(+) = a 3-oxoacyl-[ACP] + NADPH + H(+) [RHEA:17397]
Member: beta-ketoacyl-[acyl-carrier-protein] synthase I (EC 2.3.1.41); beta-ketoacyl-[acyl-carrier-protein] synthase II (EC 2.3.1.179). Genes: HNQ69_000738 (A0A840NZY2)
  a fatty acyl-[ACP] + malonyl-[ACP] + H(+) = a 3-oxoacyl-[ACP] + holo-[ACP] + CO2 [RHEA:22836]
  (9Z)-hexadecenoyl-[ACP] + malonyl-[ACP] + H(+) = 3-oxo-(11Z)-octadecenoyl-[ACP] + holo-[ACP] + CO2 [RHEA:55040]
Other members. Genes: acpP (HNQ69_000737, A0A840NLS9), HNQ69_000136 (A0A840NUW4)
